F775_17024 targets
Aegilops tauschii, PlantRegMap

Method: promoter scan with the factor's binding motif, no further support

Genes with the motif in their promoter (451):
EPlATAG00000000003, EPlATAG00000000356, EPlATAG00000000375, EPlATAG00000000437, EPlATAG00000000618, EPlATAG00000000727, EPlATAG00000000738, EPlATAG00000000750, EPlATAG00000000817, EPlATAG00000000974, EPlATAG00000001149, EPlATAG00000001280, EPlATAG00000001313, EPlATAG00000001337, EPlATAG00000001565, EPlATAG00000001674, EPlATAG00000001712, EPlATAG00000001719, EPlATAG00000001850, EPlATAG00000002117, EPlATAG00000002264, EPlATAG00000002399, EPlATAG00000002452, EPlATAG00000002478, EPlATAG00000002587,
EPlATAG00000002764, EPlATAG00000002777, EPlATAG00000002882, EPlATAG00000002959, EPlATAG00000002969, EPlATAG00000003016, EPlATAG00000003056, EPlATAG00000003099, F775_00117, F775_00134, F775_00217, F775_00282, F775_00290, F775_00411, F775_00428, F775_00501, F775_00750, F775_00935, F775_01626, F775_01688, F775_01706, F775_01840, F775_01861, F775_01890, F775_01899,
F775_01935, F775_01936, F775_02081, F775_02193, F775_02194, F775_02318, F775_02331, F775_02695, F775_02704, F775_02710, F775_02774, F775_02985, F775_03007, F775_03030, F775_03056, F775_03072, F775_03172, F775_03232, F775_03254, F775_03443, F775_03728, F775_03742, F775_03756, F775_03764, F775_03884,
F775_03906, F775_04044, F775_04101, F775_04138, F775_04251, F775_04269, F775_04312, F775_04321, F775_04488, F775_04495, F775_04501, F775_04580, F775_04773, F775_05167, F775_05194, F775_05263, F775_05525, F775_05761, F775_05822, F775_05930, F775_06004, F775_06005, F775_06046, F775_06245, F775_06269,
F775_06279, F775_06307, F775_06380, F775_06569, F775_06587, F775_06734, F775_06770, F775_07064, F775_07114, F775_07119, F775_07135, F775_07177, F775_07287, F775_07293, F775_07529, F775_07681, F775_07699, F775_07755, F775_07791, F775_07792, F775_07860, F775_07887, F775_08208, F775_08350, F775_08364,
F775_08459, F775_08472, F775_08489, F775_08497, F775_08504, F775_08668, F775_08774, F775_08934, F775_09057, F775_09331, F775_09338, F775_09519, F775_09528, F775_09588, F775_09686, F775_09848, F775_09908, F775_10120, F775_10227, F775_10264, F775_10302, F775_10598, F775_10841, F775_10884, F775_11108,
F775_11119, F775_11261, F775_11267, F775_11284, F775_11359, F775_11494, F775_11556, F775_11615, F775_11643, F775_11813, F775_11814, F775_11889, F775_11905, F775_11965, F775_11967, F775_12043, F775_12126, F775_12166, F775_12339, F775_12488, F775_12644, F775_12646, F775_12702, F775_12836, F775_13049,
F775_13071, F775_13146, F775_13149, F775_13320, F775_13520, F775_13542, F775_13607, F775_13683, F775_13687, F775_13881, F775_13923, F775_13945, F775_13989, F775_14073, F775_14153, F775_14321, F775_14512, F775_14514, F775_14659, F775_14723, F775_14795, F775_14816, F775_14902, F775_14923, F775_15031,
F775_15052, F775_15183, F775_15243, F775_15263, F775_15283, F775_15340, F775_15500, F775_15514, F775_15556, F775_15644, F775_15759, F775_15874, F775_15895, F775_16238, F775_16376, F775_16377, F775_16568, F775_16587, F775_16941, F775_17003, F775_17018, F775_17062, F775_17076, F775_17277, F775_17554,
F775_17666, F775_17685, F775_17731, F775_17889, F775_17919, F775_17951, F775_17986, F775_18084, F775_18228, F775_18284, F775_18366, F775_18612, F775_18923, F775_18930, F775_18982, F775_19004, F775_19035, F775_19123, F775_19234, F775_19451, F775_19544, F775_19834, F775_19853, F775_19916, F775_19947,
F775_20083, F775_20179, F775_20235, F775_20338, F775_20578, F775_20641, F775_20707, F775_20717, F775_20939, F775_21069, F775_21263, F775_21283, F775_21388, F775_21443, F775_21576, F775_21626, F775_21703, F775_21717, F775_21975, F775_22198, F775_22269, F775_23132, F775_23177, F775_23247, F775_23373,
F775_23570, F775_23602, F775_23834, F775_23872, F775_23882, F775_24057, F775_24150, F775_24215, F775_24284, F775_24332, F775_24334, F775_24342, F775_24376, F775_24388, F775_24391, F775_24507, F775_24795, F775_25069, F775_25232, F775_25566, F775_25759, F775_25783, F775_25973, F775_25980, F775_26006,
F775_26103, F775_26124, F775_26140, F775_26160, F775_26336, F775_26540, F775_26557, F775_26558, F775_26626, F775_26658, F775_26666, F775_26667, F775_26765, F775_26878, F775_26879, F775_27029, F775_27106, F775_27137, F775_27178, F775_27219, F775_27230, F775_27352, F775_27437, F775_27527, F775_27625,
F775_27645, F775_27755, F775_27812, F775_27897, F775_27917, F775_28087, F775_28095, F775_28208, F775_28247, F775_28377, F775_28439, F775_28629, F775_28647, F775_28650, F775_28685, F775_28686, F775_28708, F775_28743, F775_28882, F775_29055, F775_29069, F775_29105, F775_29201, F775_29272, F775_29273,
F775_29312, F775_29450, F775_29457, F775_29512, F775_29562, F775_29572, F775_29626, F775_29761, F775_29796, F775_29812, F775_30002, F775_30006, F775_30072, F775_30087, F775_30094, F775_30137, F775_30230, F775_30304, F775_30332, F775_30385, F775_30527, F775_30548, F775_30616, F775_30662, F775_30720,
F775_30840, F775_30863, F775_30871, F775_30911, F775_30925, F775_30958, F775_31040, F775_31238, F775_31302, F775_31422, F775_31575, F775_31586, F775_31605, F775_31684, F775_31739, F775_32000, F775_32342, F775_32409, F775_32524, F775_32558, F775_32577, F775_32645, F775_32647, F775_32692, F775_32723,
F775_32735, F775_32754, F775_32832, F775_32949, F775_32980, F775_33054, F775_33093, F775_33151, F775_33217, F775_33236, F775_33277, F775_33278, F775_33296, F775_42252, F775_42281, F775_42320, F775_42355, F775_42366, F775_42493, F775_42603, F775_42755, F775_42857, F775_42887, F775_42961, F775_43039,
F775_43092, F775_43145, F775_43225, F775_43238, F775_43272, F775_43354, F775_43469, F775_43474, F775_43533, F775_43571, F775_43581, F775_43639, F775_43810, F775_43814, F775_43861, F775_43952, F775_43954, F775_43983, F775_44014, F775_44093, F775_52289, F775_52477, F775_52503, F775_52691, F775_52694,
F775_52707
